2-deoxy-D-ribose 1-phosphate degradation in Charadrius vociferus

Class: Carbohydrate degradation. Proteins placed by automatic annotation (unreviewed entries).

Sub-pathway: D-glyceraldehyde 3-phosphate and acetaldehyde from 2-deoxy-alpha-D-ribose 1-phosphate
Step 2 of 2: deoxyribose-phosphate aldolase (EC 4.1.2.4). Genes: N301_16194 (A0A0A0A5W9)
  2-deoxy-D-ribose 5-phosphate = D-glyceraldehyde 3-phosphate + acetaldehyde [RHEA:12821]
